EMBL GEMs Clostridium gasigenes DSM 12272: Methylglyoxal Metabolism
Organism: Clostridium gasigenes DSM 12272
3 reactions and 6 genes.
The model file names no subsystems; reactions are grouped by the subsystem or pathway that their identifiers have in BiGG, VMH, KEGG or MetaCyc, so a group may be only a fragment of its pathway.

reaction | equation | compartment | EC | gene rule | PMID
Methylglyoxal synthase | Dihydroxyacetone phosphate → Methylglyoxal + Phosphate | cytosol | 4.2.3.3 | WP_089965309.1 or J1C67_RS15680 or J1C67_RS10430 (can also be spontaneous) | -
Lactoylglutathione lyase | Reduced glutathione + Methylglyoxal → (R)-S-Lactoylglutathione | cytosol | 4.4.1.5 | gloA or gloA2 | -
Hydroxyacylglutathione hydrolase | H2O + (R)-S-Lactoylglutathione → Reduced glutathione + H+ + D-Lactate | cytosol | 3.1.2.6 | WP_089971309.1 | -